KDO(2)-lipid A biosynthesis in Zophobihabitans entericus

Class: Glycolipid biosynthesis. Proteins placed by automatic annotation (unreviewed entries).

Sub-pathway: KDO(2)-lipid A from CMP-3-deoxy-D-manno-octulosonate and lipid IV(A)
Step 3 of 4: Kdo2-lipid IVA acyltransferase (EC 2.3.1.241). Genes: lpxL (IPMB12_08245, A0A6G9ICX6), lpxL (IPMB12_11710, A0A6G9IEP4)
  an alpha-Kdo-(2->4)-alpha-Kdo-(2->6)-lipid IVA + a fatty acyl-[ACP] = an alpha-Kdo-(2->4)-alpha-Kdo-(2->6)-(acyl)-lipid IVA + holo-[ACP] [RHEA:69396]
Step 4 of 4: acyl-Kdo2-lipid IVA acyltransferase (EC 2.3.1.243). Genes: lpxM (IPMB12_04995, A0A6G9IB78)
  an alpha-Kdo-(2->4)-alpha-Kdo-(2->6)-(acyl)-lipid IVA + a fatty acyl-[ACP] = an alpha-Kdo-(2->4)-alpha-Kdo-(2->6)-lipid A + holo-[ACP] [RHEA:69400]

Not placed at a step:
Other members. Genes: acpP (IPMB12_03840, A0A6G9I9H8)
